3-deoxy-D-manno-octulosonate biosynthesis in Desulfomarina profundi

Class: Carbohydrate biosynthesis. Proteins placed by automatic annotation (unreviewed entries).

Sub-pathway: 3-deoxy-D-manno-octulosonate from D-ribulose 5-phosphate
Step 2 of 3: 3-deoxy-8-phosphooctulonate synthase (EC 2.5.1.55). Genes: kdsA (DGMP_33800, A0A8D5FZB1)
  D-arabinose 5-phosphate + phosphoenolpyruvate + H2O = 3-deoxy-alpha-D-manno-2-octulosonate-8-phosphate + phosphate [RHEA:14053]
